A KEGG organism pathway
Organism: Candidatus Nitrotoga arctica (Prokaryotes > Bacteria > Betaproteobacteria > Nitrotoga)
Projected from a reference pathway through KEGG orthologs, so not all of it need apply to this organism.

Genes
- ku (NTG6680_1485): Non-homologous end joining protein Ku [K10979]
- NTG6680_1483: ATP-dependent DNA ligase clustered with Ku protein, LigD [K01971; EC 6.5.1.1]

The pathway described above: Non-homologous end-joining - Candidatus Nitrotoga arctica
KEGG pathway narc03450
Class: Genetic Information Processing > Replication and repair

Nonhomologous end joining (NHEJ) eliminates DNA double-strand breaks (DSBs) by direct ligation. NHEJ involves binding of the KU heterodimer to double-stranded DNA ends, recruitment of DNA-PKcs (MRX complex in yeast), processing of ends, and recruitment of the DNA ligase IV (LIG4)-XRCC4 complex, which brings about ligation. A recent study shows that bacteria accomplish NHEJ using just two proteins (Ku and DNA ligase), whereas eukaryotes require many factors. NHEJ repairs DSBs at all stages of the cell cycle, bringing about the ligation of two DNA DSBs without the need for sequence homology, and so is error-prone.
